One subsystem of EMBL GEMs Erwinia oleae DAPP PG531, a genome-scale metabolic model of Erwinia oleae DAPP PG531: 6 reactions and 11 genes.
The model file names no subsystems; reactions are grouped by the subsystem or pathway that their identifiers have in BiGG, VMH, KEGG or MetaCyc, so a group may be only a fragment of its pathway.

- Dihydroxyacetone phosphate → Methylglyoxal + Phosphate in the cytosol. Methylglyoxal synthase (EC 4.2.3.3), encoded by WP_034913910.1 or WP_034943029.1 (can also be spontaneous).
- H+ + Methylglyoxal + NADPH → Acetol + NADP+ in the cytosol. Aldose reductase (methylglyoxal) (EC 1.1.1.-), encoded by WP_034916238.1 or WP_034917010.1 or WP_034944784.1 or WP_034946800.1 or WP_034947413.1.
- H+ + Methylglyoxal + NADH → D-Lactaldehyde + NAD+ in the cytosol. D-Lactaldehyde:NAD+ 1-oxidoreductase (EC 1.1.1.79), encoded by WP_034949837.1.
- H+ + D-Lactaldehyde + NADH ⇌ (R)-Propane-1,2-diol + NAD+ in the cytosol. Lacaldehyde reductase (R-propane-1,2-diol forming) (EC 1.1.1.77), no gene assigned.
- Reduced glutathione + Methylglyoxal → (R)-S-Lactoylglutathione in the cytosol. Lactoylglutathione lyase (EC 4.4.1.5), encoded by WP_034914551.1.
- H2O + (R)-S-Lactoylglutathione → Reduced glutathione + H+ + D-Lactate in the cytosol. Hydroxyacylglutathione hydrolase (EC 3.1.2.6), encoded by WP_034913840.1 or WP_034950084.1.

Genes: WP_034916238.1, WP_034917010.1, WP_034944784.1, WP_034946800.1, WP_034947413.1, WP_034913840.1, WP_034950084.1, WP_034949837.1, WP_034914551.1, WP_034913910.1, WP_034943029.1

Subsystem: Methylglyoxal Metabolism